CTP biosynthesis via de novo pathway in Chitinophaga polysaccharea

Class: Pyrimidine metabolism. Proteins placed by automatic annotation (unreviewed entries).

Sub-pathway: UDP from UMP (UMPK route)
Step 1 of 1: UMP kinase (EC 2.7.4.22). Genes: pyrH (FHW36_101461, A0A561Q2E6)
  UMP + ATP = UDP + ADP [RHEA:24400]

Sub-pathway: CTP from UDP
Step 2 of 2: CTP synthase (glutamine hydrolyzing) (EC 6.3.4.2). Genes: pyrG (FHW36_106394, A0A561PM24)
  UTP + L-glutamine + ATP + H2O = CTP + L-glutamate + ADP + phosphate + 2 H(+) [RHEA:26426]
  UTP + NH4(+) + ATP = CTP + ADP + phosphate + 2 H(+) [RHEA:16597]
  L-glutamine + H2O = L-glutamate + NH4(+) [RHEA:15889]
